Pyrimidine catabolism in Clostridium tyrobutyricum UC7086
Subsystem of AGORA2 Clostridium tyrobutyricum UC7086, a genome-scale metabolic model of Clostridium tyrobutyricum UC7086, version 2.01. It holds 19 reactions and 23 genes.

- 2-Deoxy-5-hydroxymethylcytidine-5-diphosphate + ATP ⇌ 2-Deoxy-5-hydroxymethylcytidine-5-triphosphate + ADP in the cytosol. ATP:2-deoxy-5-hydroxymethylcytidine-5-diphosphate phosphotransferase, encoded by ndk.
- cytosine + H2O + H+ → Ammonium + uracil in the cytosol. Cytosine Deaminase (EC 3.5.4.1), encoded by B380_RS0113915.
- phosphate + Uridine ⇌ alpha-D-Ribose 1-phosphate + uracil in the cytosol. Pyrimidine-Nucleoside Phosphorylase (Uracil) (EC 2.4.2.2, 2.4.2.3), encoded by CTK_RS02970 or B380_RS0105105.
- cytosine + alpha-D-Ribose 1-phosphate ⇌ Cytidine + phosphate in the cytosol. pyrimidine nucleoside phosphorylase cytosine (EC 2.4.2.2), encoded by CTK_RS02970 or B380_RS0105105.
- Cytidine + H2O + H+ → Ammonium + Uridine in the cytosol. Cytidine Deaminase (EC 3.5.4.5), encoded by (CTK_RS02960 or B380_RS0105095) or B380_RS0107725.
- dCMP + H2O + H+ → dUMP + Ammonium in the cytosol. dCMP deaminase irreversible, encoded by B380_RS0106985.
- dUMP + H2O → Deoxyuridine + phosphate in the cytosol. 5-Nucleotidase (dUMP) (EC 3.1.3.5, 3.1.3.89), encoded by B380_RS0100165.
- dCTP + 2 H2O → dUMP + Ammonium + Diphosphate in the cytosol. dCTP aminohydrolase (dUMP-forming), encoded by CTK_RS02960 or B380_RS0105095.
- Deoxycytidine + H2O + H+ → Deoxyuridine + Ammonium in the cytosol. Deoxycytidine Deaminase (EC 3.5.4.5), encoded by (CTK_RS02960 or B380_RS0105095) or B380_RS0107725.
- (S)-dihydroorotate + NAD+ → H+ + NADH + Orotate in the cytosol. NAD dependent dihydoorotic acid dehydrogenase, encoded by 1212547.3.724_10.peg or 1212547.3.725_11.peg.
- 5,6-dihydrouracil + H2O → N-carbamoyl-beta-alaninate + H+ in the cytosol. Dihydropyrimidinase (5, 6-Dihydrouracil) (EC 3.5.2.2), encoded by WP_017751031.1 or B380_RS0103195 or hydA.
- N-carbamoyl-beta-alaninate + H2O + 2 H+ → beta-alanine + CO2 + Ammonium in the cytosol. B-Ureidopropionase (EC 3.5.1.6), encoded by B380_RS0103185.
- 5,6-dihydrothymine + H2O → 3-Ureidoisobutyrate + H+ in the cytosol. Dihydropyrimidinase (Dihydrothymine) (EC 3.5.2.2), encoded by B380_RS0103195 or WP_017751031.1 or hydA.
- 3-Ureidoisobutyrate + H2O + 2 H+ → D-3-Amino-isobutanoate + CO2 + Ammonium in the cytosol. Beta-Ureidopropionase (D-3-Amino-Isobutanoate Forming), encoded by B380_RS0103185.
- 5,6-dihydrothymine + NADP+ ⇌ H+ + NADPH + Thymine in the cytosol. Dihydrothymin Dehydrogenase (NADP) (EC 1.3.1.2), encoded by B380_RS0103205.
- 5,6-dihydrouracil + NADP+ → H+ + NADPH + uracil in the cytosol. dihydrouracil dehydrogenase (NADP) irreversible, encoded by B380_RS0103205.
- dUTP + H2O → dUMP + H+ + Diphosphate in the cytosol. DUTP Diphosphatase (EC 3.6.1.-, 3.6.1.23, 3.6.1.9), encoded by (dut or B380_RS0102245) or (B380_RS0112185 or B380_RS0113855 or CTK_RS03935 or WP_017752745.1).
- 5-Methylcytosine + H2O + H+ → Ammonium + Thymine in the cytosol. 5-Methylcytosine aminohydrolase (EC 3.5.4.1), encoded by B380_RS0113915.
- H2O + P1,P4-Bis(5-uridyl) tetraphosphate; UppppU ⇌ 2 H+ + UMP + UTP in the cytosol. P1,P4-Bis(5-nucleosyl)-tetraphosphate nucleotidohydrolase (EC 3.6.1.17), encoded by B380_RS0104475.